Sphingolipid metabolism in Trypanosoma cruzi (strain CL Brener)
Subsystem of Path2Models BMID000000141095, a genome-scale metabolic model of Trypanosoma cruzi (strain CL Brener). It holds 7 reactions and 6 genes.
The model assigns no subsystems; reactions are grouped by the KEGG pathway of their KEGG reaction, so a group may be only a fragment of its pathway. Arrows are two-way because the pipeline did not curate directions.

reaction | equation | compartment | EC | gene rule | PMID
R06519 | AH2 + dioxygen + N-acyl-sphinganine <-> N-acylsphingosine + 2 H2O + an oxidized electron acceptor | intracellular | 1.14.-.- | 510565_20 | -
3-sn-phosphatidate phosphohydrolase | H2O + ceramide phosphate <-> N-acylsphingosine + phosphate | intracellular | 3.1.3.-, 3.1.3.4 | 511277_370 | -
3-sn-phosphatidate phosphohydrolase | H2O + (2S,3R)-2-azaniumyl-3-hydroxyoctadecyl phosphate <-> sphinganine + phosphate | intracellular | 3.1.3.-, 3.1.3.4 | 511277_370 | -
Palmitoyl-CoA:L-serine C-palmitoyltransferase (decarboxylating) | H(+) + L-serine + palmitoyl-CoA <-> CoA + CO(2) + 3-dehydro-D-sphinganine | intracellular | 2.3.1.50 | 503453_100 or 506405_50 | -
Sphinganine-1-phosphate pamlmitaldehyde-lyase | (2S,3R)-2-azaniumyl-3-hydroxyoctadecyl phosphate <-> phosphoethanolamine + hexadecanal | intracellular | 4.1.2.27 | 506941_150 or 511511_150 | -
sphingosine-1-phosphate palmitaldehyde-lyase (phosphoethanolamine-forming) | trans-hexadec-2-enal + phosphoethanolamine <-> sphingosine 1-phosphate | intracellular | 4.1.2.-, 4.1.2.27 | 506941_150 or 511511_150 | -
3-sn-phosphatidate phosphohydrolase | H2O + sphingosine 1-phosphate <-> sphingosine(1+) + phosphate | intracellular | 3.1.3.-, 3.1.3.4 | 511277_370 | -